# Araha.59391s0001 targets

Organism: Arabidopsis halleri
Source: PlantRegMap
Method: promoter scan with the factor's binding motif, no further support

Genes with the motif in their promoter (97):
Araha.38602s0002 Araha.38232s0001 Araha.53195s0001 Araha.13658s0002 Araha.13847s0002 Araha.12168s0004 Araha.14374s0003 Araha.5052s0015 Araha.12985s0007 Araha.3093s0026 Araha.11756s0362 Araha.17548s0004 Araha.16874s0002 Araha.33745s0001 Araha.48317s0001 Araha.20361s0003 Araha.9302s0001 Araha.7406s0024 Araha.3284s0034 Araha.12966s0001 Araha.9394s0005 Araha.4531s0020 Araha.4954s0005 Araha.0740s0001 Araha.23368s0029
Araha.11745s0003 Araha.9776s0007 Araha.10572s0011 Araha.8819s0023 Araha.15938s0001 Araha.7640s0010 Araha.22442s0003 Araha.12666s0006 Araha.8175s0007 Araha.1713s0003 Araha.1578s0006 Araha.7988s0002 Araha.21767s0001 Araha.2177s0017 Araha.2117s0011 Araha.14374s0004 Araha.18158s0001 Araha.58829s0002 Araha.41851s0003 Araha.37560s0003 Araha.0832s0002 Araha.8772s0003 Araha.12575s0002 Araha.7759s0002 Araha.16722s0002
Araha.11615s0002 Araha.14819s0002 Araha.1854s0010 Araha.17055s0001 Araha.11756s0332 Araha.8092s0004 Araha.5176s0001 Araha.20568s0001 Araha.4955s0001 Araha.2561s0014 Araha.6824s0003 Araha.28833s0006 Araha.13516s0020 Araha.29475s0001 Araha.17470s0008 Araha.29511s0001 Araha.21185s0006 Araha.8200s0005 Araha.7683s0003 Araha.11516s0002 Araha.44556s0001 Araha.13602s0001 Araha.24747s0001 Araha.2474s0006 Araha.3055s0007
Araha.25491s0002 Araha.1822s0005 Araha.2716s0002 Araha.2749s0001 Araha.10157s0001 Araha.8772s0004 Araha.4486s0002 Araha.59632s0001 Araha.10572s0004 Araha.46820s0001 Araha.7802s0023 Araha.60579s0001 Araha.5749s0003 Araha.11756s0064 Araha.28434s0003 Araha.10586s0001 Araha.43843s0001 Araha.0027s0002 Araha.2135s0001 Araha.25106s0002 Araha.1602s0007 Araha.0018s0029
